Pyruvate fermentation in Gibbsiella quercinecans

Class: Fermentation. Proteins placed by automatic annotation (unreviewed entries).

Sub-pathway: formate from pyruvate
Step 1 of 1: formate C-acetyltransferase (EC 2.3.1.54). Genes: AWC35_20155 (A0A250B5M7)
  formate + acetyl-CoA = pyruvate + CoA [RHEA:11844]
